NAD(+) biosynthesis in Psychrosphaera haliotis

Class: Cofactor biosynthesis. Proteins placed by automatic annotation (unreviewed entries).

Sub-pathway: iminoaspartate from L-aspartate (oxidase route)
Step 1 of 1: L-aspartate oxidase (EC 1.4.3.16). Genes: nadB (GNP35_08680, A0A6N8FC37)
  L-aspartate + O2 = iminosuccinate + H2O2 [RHEA:25876]

Sub-pathway: quinolinate from iminoaspartate
Step 1 of 1: quinolinate synthase (EC 2.5.1.72). Genes: nadA (GNP35_02495, A0A6N8F8Q3)
  iminosuccinate + dihydroxyacetone phosphate = quinolinate + phosphate + 2 H2O + H(+) [RHEA:25888]

Sub-pathway: nicotinate D-ribonucleotide from quinolinate
Step 1 of 1: nicotinate-nucleotide diphosphorylase (carboxylating) (EC 2.4.2.19). Genes: nadC (GNP35_11355, A0A6N8FCX4)
  nicotinate beta-D-ribonucleotide + CO2 + diphosphate = quinolinate + 5-phospho-alpha-D-ribose 1-diphosphate + 2 H(+) [RHEA:12733]

Sub-pathway: deamido-NAD(+) from nicotinate D-ribonucleotide
Step 1 of 1: nicotinate-nucleotide adenylyltransferase (EC 2.7.7.18). Genes: GNP35_00555 (A0A6N8F383)
  nicotinate beta-D-ribonucleotide + ATP + H(+) = deamido-NAD(+) + diphosphate [RHEA:22860]

Sub-pathway: NAD(+) from deamido-NAD(+) (ammonia route)
Step 1 of 1: NAD(+) synthase (EC 6.3.1.5). Genes: nadE (GNP35_02720, A0A6N8F8U5)
  deamido-NAD(+) + NH4(+) + ATP = AMP + diphosphate + NAD(+) + H(+) [RHEA:21188]
